Organism: Methylobacterium gnaphalii. Proteins placed by automatic annotation (unreviewed entries).

Sub-pathway: (S)-tetrahydrodipicolinate from L-aspartate
Step 1 of 4: aspartate kinase (EC 2.7.2.4). Genes: lysC (MGN01_28930, A0A512JM83)
  L-aspartate + ATP = 4-phospho-L-aspartate + ADP [RHEA:23776]
Step 2 of 4: aspartate-semialdehyde dehydrogenase (EC 1.2.1.11). Genes: asd (MGN01_18200, A0A512JJ36)
  L-aspartate 4-semialdehyde + phosphate + NADP(+) = 4-phospho-L-aspartate + NADPH + H(+) [RHEA:24284]
Step 3 of 4: 4-hydroxy-tetrahydrodipicolinate synthase (EC 4.3.3.7). Genes: dapA (MGN01_12160, A0A512JHD4)
  L-aspartate 4-semialdehyde + pyruvate = (2S,4S)-4-hydroxy-2,3,4,5-tetrahydrodipicolinate + H2O + H(+) [RHEA:34171]
Step 4 of 4: 4-hydroxy-tetrahydrodipicolinate reductase (EC 1.17.1.8). Genes: dapB (MGN01_00840, A0A512JE90)
  (S)-2,3,4,5-tetrahydrodipicolinate + NAD(+) + H2O = (2S,4S)-4-hydroxy-2,3,4,5-tetrahydrodipicolinate + NADH + H(+) [RHEA:35323]
  (S)-2,3,4,5-tetrahydrodipicolinate + NADP(+) + H2O = (2S,4S)-4-hydroxy-2,3,4,5-tetrahydrodipicolinate + NADPH + H(+) [RHEA:35331]

Sub-pathway: LL-2,6-diaminopimelate from (S)-tetrahydrodipicolinate (succinylase route)
Step 1 of 3: 2,3,4,5-tetrahydropyridine-2,6-dicarboxylate N-succinyltransferase (EC 2.3.1.117). Genes: dapD (MGN01_15150, A0A512JI85)
  (S)-2,3,4,5-tetrahydrodipicolinate + succinyl-CoA + H2O = (S)-2-succinylamino-6-oxoheptanedioate + CoA [RHEA:17325]
Step 3 of 3: succinyl-diaminopimelate desuccinylase (EC 3.5.1.18). Genes: dapE (MGN01_27870, A0A512JM07)
  N-succinyl-(2S,6S)-2,6-diaminopimelate + H2O = (2S,6S)-2,6-diaminopimelate + succinate [RHEA:22608]

Sub-pathway: DL-2,6-diaminopimelate from LL-2,6-diaminopimelate
Step 1 of 1: diaminopimelate epimerase (EC 5.1.1.7). Genes: dapF (MGN01_07750, A0A512JG51)
  (2S,6S)-2,6-diaminopimelate = meso-2,6-diaminopimelate [RHEA:15393]

Sub-pathway: L-lysine from DL-2,6-diaminopimelate
Step 1 of 1: diaminopimelate decarboxylase (EC 4.1.1.20). Genes: lysA_1 (MGN01_06260, A0A512JFR2)
  meso-2,6-diaminopimelate + H(+) = L-lysine + CO2 [RHEA:15101]

Pathway: L-lysine biosynthesis via DAP pathway (amino-acid biosynthesis) in Methylobacterium gnaphalii.
